Glycosphingolipid biosynthesis - lacto and neolacto series - Brachyistius frenatus (kelp perch)
KEGG pathway bfre00601
Organism: Brachyistius frenatus (kelp perch) (Eukaryotes > Animals > Fishes > other Teleostei)
The steps and any description are KEGG's general ones. This genome's genes are matched to them by orthology.
Class: Metabolism > Glycan biosynthesis and metabolism

Glycosphingolipid biosynthesis, lacto-series, LacCer => Lc4Cer (module M00070, complete in this genome):
Step 1: Lactosylceramide => Lc3Cer. UDP-N-acetyl-D-glucosamine + Lactosylceramide <=> UDP + Lc3Cer (R05971, EC 2.4.1.206). Catalysed by beta-1,3-N-acetylglucosaminyltransferase 5: b3gnt5b (138629096), 138636770.
Step 2: Lc3Cer => Lc4Cer. UDP-D-galactose + Lc3Cer <=> UDP + Lc4Cer (R06006, EC 2.4.1.86). Catalysed by beta-1,3-galactosyltransferase 1: b3galt1b (138623168), 138634283; beta-1,3-galactosyltransferase 2: 138628871.

Further reactions:
  Lc3Cer => Paragloboside. UDP-D-galactose + Lc3Cer <=> UDP + Paragloboside (R05977, EC 2.4.1.275, 2.4.1.-). Catalysed by beta-1,4-galactosyltransferase 1: 138624940, b4galt1l (138633356); beta-1,4-galactosyltransferase 2: b4galt2 (138617347); beta-1,4-galactosyltransferase 3: b4galt3 (138614581), 138633796; beta-1,4-galactosyltransferase 4: b4galt4 (138629517).
  Lc4Cer => 3'-isoLM1. CMP-N-acetylneuraminate + Lc4Cer <=> CMP + 3'-isoLM1 (R06153, EC 2.4.3.6). Catalysed by N-acetyllactosaminide alpha-2,3-sialyltransferase (sialyltransferase 6): st3gal3b (138629024), 138632715; beta-galactoside alpha-2,3-sialyltransferase (sialyltransferase 4C): st3gal4 (138629439).
  nLc5Cer => nLc6Cer. UDP-D-galactose + nLc5Cer <=> UDP + nLc6Cer (R06033, EC 2.4.1.-). Catalysed by beta-1,4-galactosyltransferase 1: 138624940, b4galt1l; beta-1,4-galactosyltransferase 3: b4galt3, 138633796; beta-1,4-galactosyltransferase 4: b4galt4.
  VI2Fuc-nLc6 => (Gal)3 (Glc)1 (GlcNAc)2 (LFuc)2 (Cer)1. GDP-L-fucose + VI2Fuc-nLc6 <=> GDP + G00081 (R06076, EC 2.4.1.152). Catalysed by 4-galactosyl-N-acetylglucosaminide 3-alpha-L-fucosyltransferase: fut9a (138625912).
  (Gal)3 (Glc)1 (GlcNAc)2 (LFuc)2 (Cer)1 => Trifucosyl Lewis y. GDP-L-fucose + G00081 <=> GDP + Trifucosyl Lewis y (R06227, EC 2.4.1.152). Catalysed by 4-galactosyl-N-acetylglucosaminide 3-alpha-L-fucosyltransferase: fut9a.
  nLc6Cer => V3Fuc-nLc6Cer. GDP-L-fucose + nLc6Cer <=> GDP + V3Fuc-nLc6Cer (R06038, EC 2.4.1.152). Catalysed by 4-galactosyl-N-acetylglucosaminide 3-alpha-L-fucosyltransferase: fut9a.
  V3Fuc-nLc6Cer => V3Fuc,III3Fuc-nLc6Cer. GDP-L-fucose + V3Fuc-nLc6Cer <=> GDP + V3Fuc,III3Fuc-nLc6Cer (R06221, EC 2.4.1.152). Catalysed by 4-galactosyl-N-acetylglucosaminide 3-alpha-L-fucosyltransferase: fut9a.
  nLc6Cer => III3Fuc-nLc6Cer. GDP-L-fucose + nLc6Cer <=> GDP + III3Fuc-nLc6Cer (R06230, EC 2.4.1.152). Catalysed by 4-galactosyl-N-acetylglucosaminide 3-alpha-L-fucosyltransferase: fut9a.
  IV2Fuc-nLc4Cer => III3,IV2Fuc-nLc4Cer. GDP-L-fucose + IV2Fuc-nLc4Cer <=> GDP + III3,IV2Fuc-nLc4Cer (R06095, EC 2.4.1.152). Catalysed by 4-galactosyl-N-acetylglucosaminide 3-alpha-L-fucosyltransferase: fut9a.
  Paragloboside => III3Fuc-nLc4Cer. GDP-L-fucose + Paragloboside <=> GDP + III3Fuc-nLc4Cer (R06025, EC 2.4.1.152). Catalysed by 4-galactosyl-N-acetylglucosaminide 3-alpha-L-fucosyltransferase: fut9a.
  Sialyl-3-paragloboside => 3',8'-LD1. CMP-N-acetylneuraminate + Sialyl-3-paragloboside <=> CMP + 3',8'-LD1 (R06032, EC 2.4.3.8). Catalysed by alpha-N-acetylneuraminate alpha-2,8-sialyltransferase (sialyltransferase 8A): st8sia1 (138621935).
  Sialyl-3-paragloboside => IV3NeuAc,III3Fuc-nLc4Cer. GDP-L-fucose + Sialyl-3-paragloboside <=> GDP + IV3NeuAc,III3Fuc-nLc4Cer (R06075, EC 2.4.1.-). Catalysed by galactoside alpha-1,3-fucosyltransferase 7: fut7 (138625828), 138633686.
  nLc8Cer => (Gal)4 (Glc)1 (GlcNAc)3 (LFuc)1 (Cer)1. GDP-L-fucose + nLc8Cer <=> GDP + G00084 (R06039, EC 2.4.1.152). Catalysed by 4-galactosyl-N-acetylglucosaminide 3-alpha-L-fucosyltransferase: fut9a.
  (Gal)4 (Glc)1 (GlcNAc)3 (LFuc)1 (Cer)1 => (Gal)4 (Glc)1 (GlcNAc)3 (LFuc)2 (Cer)1. GDP-L-fucose + G00084 <=> GDP + G00085 (R06222, EC 2.4.1.152). Catalysed by 4-galactosyl-N-acetylglucosaminide 3-alpha-L-fucosyltransferase: fut9a.
  (Gal)4 (Glc)1 (GlcNAc)3 (LFuc)2 (Cer)1 => (Gal)4 (Glc)1 (GlcNAc)3 (LFuc)3 (Cer)1. GDP-L-fucose + G00085 <=> GDP + G00086 (R06224, EC 2.4.1.152). Catalysed by 4-galactosyl-N-acetylglucosaminide 3-alpha-L-fucosyltransferase: fut9a.

Modules complete in this genome:
  Glycosphingolipid biosynthesis, lacto-series, LacCer => Lc4Cer (M00070)
  Glycosphingolipid biosynthesis, neolacto-series, LacCer => nLc4Cer (M00071)
